Organism: Lampropedia cohaerens. Proteins placed by automatic annotation (unreviewed entries).

Member: anhydro-N-acetylmuramic acid kinase (EC 2.7.1.170). Genes: anmK (AAV94_04665, A0A0U1Q0X8)
  1,6-anhydro-N-acetyl-beta-muramate + ATP + H2O = N-acetyl-D-muramate 6-phosphate + ADP + H(+) [RHEA:24952]

Pathway: 1,6-anhydro-N-acetylmuramate degradation (amino-sugar metabolism) in Lampropedia cohaerens.
